One carbon pool by folate in unclassified Mitsuokella (metagenomic species pangenome msp_1326)
Subsystem of Gut microbiome atlas model msp_1326, a genome-scale metabolic model of unclassified Mitsuokella (metagenomic species pangenome msp_1326). It holds 14 reactions.
The model file names no subsystems; reactions are grouped by the subsystem or pathway that their identifiers have in BiGG, VMH, KEGG or MetaCyc, so a group may be only a fragment of its pathway.

reaction | equation | compartment | EC | gene rule | PMID
5,6,7,8-Tetrahydrofolate:NAD+ oxidoreductase | NADH + H+ + Dihydrofolate => NAD + Tetrahydrofolate | cytosol | 1.5.1.3 | - | -
Formate:tetrahydrofolate ligase (ADP-forming) | ATP + Formate + Tetrahydrofolate => ADP + Phosphate + 10-Formyltetrahydrofolate | cytosol | 3.5.4.9, 6.3.4.3 | - | -
5,10-Methenyltetrahydrofolate 5-hydrolase(decyclizing) | H2O + 5-10-Methenyltetrahydrofolate <=> H+ + 10-Formyltetrahydrofolate | cytosol | 3.5.4.9, 6.3.4.3 | - | -
10-Formyltetrahydrofolate:L-methionyl-tRNA N-formyltransferase | 10-Formyltetrahydrofolate + L-Methionyl-tRNA => H+ + Tetrahydrofolate + N-Formylmethionyl-tRNA | cytosol | 2.1.2.9 | - | -
dihydrofolate reductase | 2 NADP + Tetrahydrofolate => 2 NADPH + 2 H+ + Folate | cytosol | 1.5.1.3 | - | -
5,6,7,8-Tetrahydrofolate:NAD+ oxidoreductase | 2 NAD + Tetrahydrofolate <=> 2 NADH + 2 H+ + Folate | cytosol | 1.5.1.3 | - | -
5,6,7,8-Tetrahydrofolate:NADP+ oxidoreductase | NADPH + H+ + Dihydrofolate => NADP + Tetrahydrofolate | cytosol | 1.5.1.3 | - | -
5,10-methylenetetrahydrofolate:NADP+ oxidoreductase | NADP + 5-10-Methylenetetrahydrofolate <=> NADPH + 5-10-Methenyltetrahydrofolate | cytosol | 1.5.1.5 | - | -
rxn03005 | H2O + 5-10-Methenyltetrahydrofolate + GAR => 2 H+ + Tetrahydrofolate + N-Formyl-GAR | cytosol | 2.1.2.2 | - | -
5-methyltetrahydrofolate:NADP+ oxidoreductase | NADPH + H+ + 5-10-Methylenetetrahydrofolate => NADP + 5-Methyltetrahydrofolate | cytosol | 1.5.1.20, 1.7.99.5 | - | -
Dihydrofolate:NAD+ oxidoreductase | NAD + Dihydrofolate => NADH + H+ + Folate | cytosol | 1.5.1.3 | - | -
Dihydrofolate:NADP+ oxidoreductase | NADP + Dihydrofolate => NADPH + H+ + Folate | cytosol | 1.5.1.3 | - | -
5-Formyltetrahydrofolate cyclo-ligase (ADP-forming) | ATP + 5-Formyltetrahydrofolate => ADP + Phosphate + 5-10-Methenyltetrahydrofolate | cytosol | 6.3.3.2 | - | -
5-methyltetrahydrofolate:NAD+ oxidoreductase | NADH + H+ + 5-10-Methylenetetrahydrofolate => NAD + 5-Methyltetrahydrofolate | cytosol | 1.5.1.20 | - | -